Target: Dcaf4
Organism: Rattus norvegicus (translated from human by orthology)
Identifier: D4A7F7

Regulation collected from pathway and interaction resources:
Binding partners, no direction known: A6I047 [DIP, HINT, IntAct, Lit-BM-17; PMID 19966799, 30945288, 33961781, 16949367, 16964240]; A6IWJ5 [HINT, InnateDB; PMID 30945288, 33961781, 21145461]